Organism: Neoroseomonas marina. Proteins placed by automatic annotation (unreviewed entries).

Sub-pathway: thiamine phosphate from 4-amino-2-methyl-5-diphosphomethylpyrimidine and 4-methyl-5-(2-phosphoethyl)-thiazole
Step 1 of 1: thiamine phosphate synthase (EC 2.5.1.3). Genes: thiE (GWK16_15140, A0A848EGL5)
  4-methyl-5-(2-phosphooxyethyl)-thiazole + 4-amino-2-methyl-5-(diphosphooxymethyl)pyrimidine + H(+) = thiamine phosphate + diphosphate [RHEA:22328]
  2-(2-carboxy-4-methylthiazol-5-yl)ethyl phosphate + 4-amino-2-methyl-5-(diphosphooxymethyl)pyrimidine + 2 H(+) = thiamine phosphate + CO2 + diphosphate [RHEA:47848]
  2-[(2R,5Z)-2-carboxy-4-methylthiazol-5(2H)-ylidene]ethyl phosphate + 4-amino-2-methyl-5-(diphosphooxymethyl)pyrimidine + 2 H(+) = thiamine phosphate + CO2 + diphosphate [RHEA:47844]

Sub-pathway: thiamine diphosphate from thiamine phosphate
Step 1 of 1: thiamine-phosphate kinase (EC 2.7.4.16). Genes: thiL (GWK16_00820, A0A848E965)
  thiamine phosphate + ATP = thiamine diphosphate + ADP [RHEA:15913]

Not placed at a step:
Member: phosphomethylpyrimidine synthase (EC 4.1.99.17). Genes: thiC (GWK16_20135, A0A848EJJ6)
  5-amino-1-(5-phospho-beta-D-ribosyl)imidazole + S-adenosyl-L-methionine = 4-amino-2-methyl-5-(phosphooxymethyl)pyrimidine + CO + 5'-deoxyadenosine + formate + L-methionine + 3 H(+) [RHEA:24840]
Member: thiazole synthase (EC 2.8.1.10). Genes: thiG (GWK16_18310, A0A848EIH6)
  [ThiS sulfur-carrier protein]-C-terminal-Gly-aminoethanethioate + 2-iminoacetate + 1-deoxy-D-xylulose 5-phosphate = [ThiS sulfur-carrier protein]-C-terminal Gly-Gly + 2-[(2R,5Z)-2-carboxy-4-methylthiazol-5(2H)-ylidene]ethyl phosphate + 2 H2O + H(+) [RHEA:26297]
Other members. Genes: thiD (GWK16_14985, A0A848EGI3)

Pathway: thiamine diphosphate biosynthesis (cofactor biosynthesis) in Neoroseomonas marina.
